Organism: Linum usitatissimum
Source: FlaxCyc enzyme list, placed on PMN pathways by enzyme name (computationally predicted pathway/genome database)

Reaction steps:
1. (1S,2R)-1-C-(indol-3-yl)glycerol 3-phosphate => indole + D-glyceraldehyde 3-phosphate (EC 4.1.2.8)
   enzyme: indoleglycerol phosphate aldolase, encoded by LUS10018760.G, LUS10007651.G, LUS10024848.G, LUS10024849.G, LUS10014725.G, LUS10002719.G, LUS10011154.G, LUS10043059.G, LUS10018358.G, LUS10012746.G, LUS10000306.G, LUS10008278.G
2. indole + dioxygen + a reduced [NADPH-hemoprotein reductase] => indolin-2-one + an oxidized [NADPH-hemoprotein reductase] + H2O (EC 1.14.14.153)
   no enzyme is linked to this step in the database
3. indolin-2-one + dioxygen + a reduced [NADPH-hemoprotein reductase] => 3-hydroxyindolin-2-one + an oxidized [NADPH-hemoprotein reductase] + H2O (EC 1.14.14.157)
   no enzyme is linked to this step in the database
4. 3-hydroxyindolin-2-one + dioxygen + a reduced [NADPH-hemoprotein reductase] => HBOA + an oxidized [NADPH-hemoprotein reductase] + H2O (EC 1.14.14.109)
   no enzyme is linked to this step in the database
5. HBOA + dioxygen + a reduced [NADPH-hemoprotein reductase] => DIBOA + an oxidized [NADPH-hemoprotein reductase] + H2O + H+ (EC 1.14.14.110)
   no enzyme is linked to this step in the database
6. UDP-α-D-glucose + DIBOA => DIBOA-β-D-glucoside + UDP (EC 2.4.1.202)
   no enzyme is linked to this step in the database

Genes (12): LUS10018760.G, LUS10007651.G, LUS10024848.G, LUS10024849.G, LUS10014725.G, LUS10002719.G, LUS10011154.G, LUS10043059.G, LUS10018358.G, LUS10012746.G, LUS10000306.G, LUS10008278.G

The pathway described above is: DIBOA-glucoside biosynthesis

Identifier: PWY-6949
Synonyms: DIBOA biosynthesis; DIBOA-Glc biosynthesis
Pathway class: Phytoalexin Biosynthesis
Linked pathways: DIMBOA-glucoside biosynthesis
Expected taxonomic range: Magnoliopsida
Expected taxonomic range: Magnoliopsida
References: PMID 11556781, 10385992, 12620350, 9235894, 18192444, 19577780, 10804466, 12239364

Summary (from the reference record of this pathway):
General Background Benzoxazinoids were identified in the early 1960s as secondary metabolites of the grasses (including the major agricultural crops maize (Zea mays), wheat (Triticum aestivum), and rye (Secale cereale)) that function as natural pesticides and exhibit allelopathic properties [PMID 10804466]. Benzoxazinoids are synthesized in two subfamilies of the Poaceae and sporadically in single species of the dicots [PMID 19577780]. They play an important role in defense against pests such as insects, pathogenic fungi and bacteria. The most common benzoxazinoids are DIBOA and DIMBOA. Since the aglycone benzoxazinoids are autotoxic, they are stored in glucosylated forms that have reduced chemical reactivity [PMID 10804466]. The glucosides are stored in the vacuoles [PMID 12239364]. This allows the plants to store the toxic compounds in anticipation of pathogen attacks, prompting the suggestion to name these compounds "phytoanticipins". About This Pathway The synthesis of benzoxazinoids starts with the cleavage of indole-3-glycerol phosphate (an intermediate in tryptophan biosynthesis) to form indole. Indole is a volatile compound and can be used, in conjunction with several terpenoids, to form cocktails of volatile products that are used in parasitic defense [PMID 11556781]. However, indole can be directed to the pathway described here, where is it converted into benzoxazinoids by a series of cytochrome P450-dependent monooxygenases. In successive reactions catalyzed by Bx2, Bx3, Bx4 and Bx5 four oxygen atoms are introduced into the indole moiety, producing DIBOA, whichis glucosylated by the enzymes Bx8 and Bx9, forming DIBOA-β-D-glucoside. DIBOA is the main benzoxazinoid in barley. Some plants, like maize, continue by modifying DIBOA-β-D-glucoside into DIMBOA-β-D-glucoside. This is described in pathway DIMBOA-glucoside biosynthesis.
